MapMan bin: Protein biosynthesis > ribosome biogenesis > rRNA biosynthesis > ITS1 rRNA removal > pre-rRNA cleavage factor (SLX9)
Species: Zoysia japonica ssp. nagirizaki
Database: MapMan bin assignment (PLAZA 5.0)
Identifier: 17.1.1.8.2
Parent bin: Protein biosynthesis > ribosome biogenesis > rRNA biosynthesis > ITS1 rRNA removal

Genes assigned to this bin (1):
- Zjn_sc00010.1.g03550.1.am.mkhc
